Regulon: Scf00374.g16503 targets
Species: Utricularia gibba
Database: PlantRegMap
Method: promoter motif matches that lie in conserved elements or pass the FunTFBS conservation filter

Targets with a functional binding site (FunTFBS) (119):
Scf00001.g226, Scf00001.g286, Scf00006.g1165, Scf00008.g1377, Scf00008.g1389, Scf00008.g1448, Scf00012.g1853, Scf00012.g1862, Scf00013.g2032, Scf00013.g2033, Scf00015.g2168, Scf00019.g2686, Scf00020.g2799, Scf00029.g3643, Scf00031.g3841, Scf00031.g3939, Scf00036.g4330, Scf00038.g4463, Scf00039.g4578, Scf00040.g4672, Scf00042.g4801, Scf00042.g4802, Scf00044.g4986, Scf00045.g5057, Scf00045.g5064,
Scf00049.g5396, Scf00053.g5699, Scf00053.g5700, Scf00055.g5822, Scf00056.g5884, Scf00056.g5935, Scf00066.g6528, Scf00068.g6658, Scf00068.g6666, Scf00068.g6667, Scf00069.g6760, Scf00074.g7008, Scf00077.g7185, Scf00077.g7186, Scf00087.g7763, Scf00090.g7904, Scf00091.g7977, Scf00095.g8212, Scf00097.g8294, Scf00111.g8984, Scf00116.g9267, Scf00121.g9493, Scf00121.g9494, Scf00133.g10011, Scf00133.g10041,
Scf00133.g10042, Scf00134.g10077, Scf00138.g10208, Scf00146.g10480, Scf00146.g10489, Scf00147.g10514, Scf00151.g10682, Scf00151.g10710, Scf00157.g10921, Scf00157.g10922, Scf00159.g10972, Scf00159.g10973, Scf00160.g11028, Scf00160.g11043, Scf00163.g11156, Scf00169.g11386, Scf00188.g11930, Scf00200.g12356, Scf00210.g12665, Scf00210.g12666, Scf00216.g12871, Scf00221.g13015, Scf00221.g13016, Scf00237.g13480, Scf00237.g13487,
Scf00251.g13800, Scf00253.g13869, Scf00267.g14192, Scf00276.g14423, Scf00276.g14424, Scf00296.g14907, Scf00330.g15613, Scf00331.g15640, Scf00331.g15647, Scf00336.g15748, Scf00337.g15759, Scf00340.g15836, Scf00343.g15875, Scf00343.g15891, Scf00350.g16038, Scf00382.g16676, Scf00387.g16759, Scf00419.g17348, Scf00435.g17628, Scf00435.g17629, Scf00453.g17931, Scf00461.g18070, Scf00469.g18183, Scf00477.g18295, Scf00480.g18347,
Scf00480.g18348, Scf00523.g19002, Scf00564.g19508, Scf00593.g19873, Scf00657.g20538, Scf00674.g20712, Scf00706.g20994, Scf00706.g20995, Scf00745.g21374, Scf00769.g21589, Scf00778.g21670, Scf00858.g22298, Scf00924.g22759, Scf00949.g22896, Scf00968.g23025, Scf00974.g23054, Scf01120.g23808, Scf01134.g23868, Scf01198.g24132

Targets with a motif in a conserved element (791):
Scf00001.g118, Scf00001.g133, Scf00001.g147, Scf00001.g155, Scf00001.g209, Scf00001.g240, Scf00001.g255, Scf00001.g300, Scf00001.g55, Scf00001.g61, Scf00001.g62, Scf00001.g95, Scf00002.g445, Scf00002.g457, Scf00002.g467, Scf00002.g476, Scf00002.g477, Scf00002.g545, Scf00003.g627, Scf00003.g635, Scf00003.g648, Scf00003.g673, Scf00003.g717, Scf00003.g718, Scf00003.g724,
Scf00004.g831, Scf00004.g834, Scf00004.g845, Scf00004.g849, Scf00004.g860, Scf00004.g868, Scf00005.g1006, Scf00005.g1052, Scf00005.g1053, Scf00005.g935, Scf00005.g980, Scf00005.g997, Scf00005.g998, Scf00006.g1151, Scf00006.g1171, Scf00006.g1200, Scf00007.g1212, Scf00007.g1213, Scf00007.g1214, Scf00007.g1230, Scf00008.g1385, Scf00008.g1438, Scf00009.g1561, Scf00009.g1582, Scf00009.g1585,
Scf00010.g1603, Scf00010.g1621, Scf00010.g1622, Scf00010.g1680, Scf00011.g1751, Scf00012.g1822, Scf00012.g1831, Scf00012.g1869, Scf00012.g1873, Scf00012.g1912, Scf00013.g1952, Scf00013.g2030, Scf00013.g2031, Scf00013.g2042, Scf00013.g2043, Scf00014.g2077, Scf00014.g2096, Scf00014.g2097, Scf00014.g2147, Scf00014.g2148, Scf00015.g2155, Scf00015.g2158, Scf00016.g2303, Scf00016.g2327, Scf00017.g2419,
Scf00017.g2420, Scf00017.g2429, Scf00017.g2441, Scf00017.g2450, Scf00017.g2462, Scf00017.g2481, Scf00017.g2491, Scf00018.g2547, Scf00018.g2548, Scf00018.g2582, Scf00018.g2589, Scf00018.g2591, Scf00018.g2592, Scf00018.g2622, Scf00019.g2642, Scf00019.g2673, Scf00019.g2705, Scf00019.g2706, Scf00019.g2709, Scf00019.g2747, Scf00020.g2753, Scf00020.g2768, Scf00020.g2772, Scf00020.g2857, Scf00021.g2862,
Scf00021.g2864, Scf00021.g2925, Scf00021.g2926, Scf00021.g2937, Scf00021.g2940, Scf00021.g2960, Scf00021.g2962, Scf00021.g2973, Scf00022.g2991, Scf00022.g3056, Scf00023.g3092, Scf00023.g3094, Scf00023.g3095, Scf00023.g3101, Scf00023.g3160, Scf00023.g3164, Scf00024.g3219, Scf00024.g3237, Scf00025.g3277, Scf00025.g3278, Scf00025.g3328, Scf00025.g3336, Scf00026.g3418, Scf00027.g3448, Scf00027.g3451,
Scf00027.g3472, Scf00027.g3485, Scf00027.g3500, Scf00027.g3512, Scf00027.g3518, Scf00028.g3530, Scf00028.g3537, Scf00028.g3541, Scf00028.g3542, Scf00028.g3549, Scf00028.g3561, Scf00028.g3564, Scf00028.g3565, Scf00028.g3576, Scf00028.g3612, Scf00029.g3644, Scf00029.g3697, Scf00029.g3714, Scf00030.g3800, Scf00030.g3801, Scf00030.g3819, Scf00031.g3836, Scf00031.g3874, Scf00031.g3930, Scf00032.g3943,
Scf00032.g3960, Scf00032.g3985, Scf00033.g4033, Scf00033.g4039, Scf00033.g4044, Scf00033.g4045, Scf00033.g4052, Scf00033.g4079, Scf00033.g4096, Scf00034.g4110, Scf00034.g4130, Scf00034.g4150, Scf00034.g4190, Scf00034.g4191, Scf00035.g4268, Scf00035.g4269, Scf00035.g4276, Scf00035.g4277, Scf00036.g4346, Scf00036.g4354, Scf00036.g4365, Scf00036.g4371, Scf00037.g4412, Scf00038.g4517, Scf00040.g4625,
Scf00040.g4642, Scf00040.g4657, Scf00041.g4708, Scf00041.g4735, Scf00042.g4798, Scf00042.g4799, Scf00042.g4860, Scf00042.g4861, Scf00042.g4869, Scf00043.g4919, Scf00043.g4937, Scf00044.g5029, Scf00044.g5030, Scf00044.g5042, Scf00045.g5071, Scf00045.g5108, Scf00046.g5158, Scf00046.g5200, Scf00046.g5201, Scf00046.g5204, Scf00048.g5284, Scf00048.g5301, Scf00048.g5345, Scf00049.g5373, Scf00049.g5393,
Scf00051.g5541, Scf00051.g5564, Scf00053.g5696, Scf00053.g5697, Scf00053.g5707, Scf00053.g5708, Scf00053.g5713, Scf00054.g5752, Scf00054.g5754, Scf00054.g5786, Scf00055.g5801, Scf00055.g5823, Scf00056.g5904, Scf00056.g5905, Scf00056.g5911, Scf00056.g5937, Scf00056.g5945, Scf00057.g5974, Scf00057.g5975, Scf00059.g6121, Scf00060.g6151, Scf00060.g6152, Scf00060.g6198, Scf00061.g6267, Scf00062.g6286,
Scf00062.g6290, Scf00062.g6326, Scf00062.g6329, Scf00063.g6371, Scf00063.g6401, Scf00064.g6434, Scf00064.g6476, Scf00065.g6509, Scf00069.g6754, Scf00072.g6888, Scf00073.g6937, Scf00073.g6955, Scf00076.g7113, Scf00077.g7156, Scf00077.g7166, Scf00077.g7173, Scf00077.g7184, Scf00078.g7195, Scf00078.g7226, Scf00078.g7228, Scf00078.g7252, Scf00078.g7256, Scf00078.g7259, Scf00079.g7274, Scf00079.g7301,
Scf00079.g7303, Scf00080.g7323, Scf00080.g7327, Scf00080.g7355, Scf00080.g7357, Scf00080.g7366, Scf00082.g7450, Scf00082.g7455, Scf00082.g7456, Scf00082.g7487, Scf00082.g7492, Scf00082.g7507, Scf00082.g7511, Scf00083.g7568, Scf00084.g7604, Scf00084.g7634, Scf00086.g7677, Scf00086.g7686, Scf00087.g7741, Scf00087.g7751, Scf00087.g7755, Scf00088.g7787, Scf00088.g7789, Scf00088.g7799, Scf00088.g7814,
Scf00088.g7815, Scf00088.g7828, Scf00090.g7940, Scf00090.g7942, Scf00090.g7954, Scf00091.g7972, Scf00093.g8066, Scf00094.g8144, Scf00094.g8169, Scf00095.g8184, Scf00095.g8200, Scf00095.g8223, Scf00096.g8247, Scf00097.g8314, Scf00099.g8397, Scf00099.g8403, Scf00100.g8422, Scf00100.g8440, Scf00100.g8454, Scf00101.g8503, Scf00101.g8509, Scf00102.g8583, Scf00103.g8619, Scf00103.g8620, Scf00103.g8637,
Scf00104.g8653, Scf00104.g8675, Scf00105.g8692, Scf00105.g8693, Scf00105.g8716, Scf00105.g8733, Scf00105.g8746, Scf00107.g8795, Scf00107.g8818, Scf00108.g8843, Scf00108.g8851, Scf00108.g8852, Scf00108.g8869, Scf00111.g8999, Scf00111.g9000, Scf00111.g9027, Scf00112.g9083, Scf00113.g9092, Scf00113.g9096, Scf00114.g9151, Scf00115.g9170, Scf00115.g9186, Scf00115.g9193, Scf00116.g9240, Scf00116.g9274,
Scf00117.g9288, Scf00117.g9302, Scf00118.g9335, Scf00118.g9349, Scf00118.g9357, Scf00120.g9432, Scf00120.g9457, Scf00120.g9458, Scf00121.g9489, Scf00122.g9528, Scf00122.g9543, Scf00123.g9570, Scf00123.g9571, Scf00123.g9592, Scf00124.g9630, Scf00124.g9648, Scf00126.g9723, Scf00127.g9800, Scf00129.g9851, Scf00129.g9869, Scf00130.g9889, Scf00130.g9890, Scf00132.g9974, Scf00132.g9978, Scf00133.g10054,
Scf00134.g10070, Scf00134.g10079, Scf00134.g10080, Scf00134.g10087, Scf00138.g10183, Scf00138.g10195, Scf00138.g10209, Scf00139.g10250, Scf00142.g10364, Scf00145.g10446, Scf00145.g10447, Scf00145.g10455, Scf00147.g10511, Scf00147.g10526, Scf00148.g10539, Scf00148.g10578, Scf00150.g10658, Scf00153.g10750, Scf00153.g10753, Scf00153.g10756, Scf00153.g10757, Scf00153.g10768, Scf00156.g10868, Scf00156.g10878, Scf00157.g10904,
Scf00158.g10942, Scf00158.g10948, Scf00158.g10963, Scf00159.g10998, Scf00159.g11007, Scf00159.g11008, Scf00160.g11038, Scf00162.g11119, Scf00162.g11120, Scf00162.g11129, Scf00163.g11155, Scf00164.g11217, Scf00164.g11218, Scf00165.g11236, Scf00165.g11237, Scf00165.g11240, Scf00167.g11295, Scf00167.g11296, Scf00169.g11362, Scf00169.g11363, Scf00169.g11365, Scf00170.g11398, Scf00170.g11403, Scf00173.g11479, Scf00173.g11509,
Scf00175.g11554, Scf00175.g11555, Scf00180.g11689, Scf00180.g11690, Scf00181.g11706, Scf00183.g11752, Scf00184.g11793, Scf00184.g11795, Scf00185.g11819, Scf00185.g11827, Scf00185.g11829, Scf00186.g11840, Scf00190.g12004, Scf00190.g12005, Scf00191.g12020, Scf00191.g12029, Scf00194.g12108, Scf00194.g12117, Scf00194.g12121, Scf00194.g12124, Scf00195.g12153, Scf00196.g12176, Scf00196.g12180, Scf00196.g12181, Scf00196.g12188,
Scf00196.g12195, Scf00197.g12237, Scf00198.g12255, Scf00198.g12266, Scf00198.g12282, Scf00199.g12303, Scf00199.g12304, Scf00199.g12311, Scf00199.g12316, Scf00199.g12320, Scf00202.g12409, Scf00202.g12415, Scf00203.g12439, Scf00203.g12442, Scf00204.g12467, Scf00204.g12489, Scf00204.g12490, Scf00206.g12548, Scf00206.g12549, Scf00207.g12570, Scf00208.g12602, Scf00208.g12607, Scf00210.g12673, Scf00211.g12679, Scf00211.g12689,
Scf00211.g12701, Scf00212.g12722, Scf00213.g12755, Scf00213.g12756, Scf00213.g12764, Scf00213.g12768, Scf00213.g12779, Scf00217.g12884, Scf00218.g12937, Scf00222.g13032, Scf00222.g13037, Scf00222.g13044, Scf00222.g13045, Scf00224.g13079, Scf00225.g13114, Scf00226.g13157, Scf00226.g13158, Scf00230.g13265, Scf00230.g13266, Scf00235.g13423, Scf00236.g13447, Scf00236.g13463, Scf00237.g13477, Scf00238.g13516, Scf00239.g13526,
Scf00239.g13527, Scf00241.g13571, Scf00242.g13595, Scf00242.g13596, Scf00242.g13603, Scf00244.g13640, Scf00247.g13711, Scf00248.g13735, Scf00251.g13801, Scf00252.g13841, Scf00253.g13849, Scf00253.g13852, Scf00253.g13853, Scf00253.g13863, Scf00254.g13876, Scf00254.g13877, Scf00254.g13880, Scf00257.g13947, Scf00257.g13948, Scf00260.g14024, Scf00262.g14096, Scf00264.g14133, Scf00265.g14149, Scf00266.g14165, Scf00266.g14171,
Scf00268.g14222, Scf00268.g14243, Scf00270.g14274, Scf00271.g14310, Scf00271.g14314, Scf00274.g14377, Scf00275.g14406, Scf00276.g14415, Scf00279.g14499, Scf00279.g14504, Scf00280.g14519, Scf00287.g14714, Scf00287.g14715, Scf00288.g14717, Scf00288.g14730, Scf00288.g14740, Scf00291.g14795, Scf00293.g14814, Scf00293.g14830, Scf00294.g14852, Scf00295.g14893, Scf00297.g14947, Scf00297.g14948, Scf00301.g15035, Scf00302.g15042,
Scf00302.g15043, Scf00304.g15093, Scf00308.g15189, Scf00321.g15418, Scf00321.g15426, Scf00322.g15445, Scf00327.g15552, Scf00328.g15566, Scf00333.g15670, Scf00334.g15689, Scf00334.g15694, Scf00336.g15733, Scf00336.g15734, Scf00336.g15751, Scf00337.g15753, Scf00340.g15824, Scf00340.g15825, Scf00341.g15863, Scf00343.g15884, Scf00345.g15920, Scf00345.g15921, Scf00346.g15952, Scf00348.g15983, Scf00349.g16002, Scf00350.g16042,
Scf00353.g16103, Scf00353.g16110, Scf00353.g16111, Scf00353.g16112, Scf00354.g16127, Scf00355.g16154, Scf00368.g16409, Scf00368.g16410, Scf00371.g16437, Scf00371.g16456, Scf00377.g16564, Scf00378.g16599, Scf00378.g16600, Scf00381.g16650, Scf00384.g16708, Scf00385.g16726, Scf00389.g16789, Scf00390.g16802, Scf00392.g16846, Scf00396.g16931, Scf00396.g16932, Scf00397.g16950, Scf00397.g16957, Scf00397.g16958, Scf00405.g17108,
Scf00405.g17109, Scf00406.g17119, Scf00407.g17128, Scf00407.g17144, Scf00409.g17171, Scf00411.g17208, Scf00416.g17293, Scf00417.g17313, Scf00417.g17326, Scf00422.g17395, Scf00425.g17446, Scf00425.g17450, Scf00427.g17471, Scf00431.g17549, Scf00432.g17571, Scf00434.g17608, Scf00434.g17624, Scf00434.g17625, Scf00434.g17626, Scf00438.g17679, Scf00441.g17726, Scf00441.g17736, Scf00441.g17737, Scf00445.g17808, Scf00446.g17824,
Scf00448.g17857, Scf00448.g17858, Scf00450.g17885, Scf00453.g17944, Scf00456.g17998, Scf00457.g18013, Scf00458.g18028, Scf00458.g18029, Scf00468.g18180, Scf00472.g18225, Scf00474.g18263, Scf00474.g18266, Scf00476.g18287, Scf00477.g18304, Scf00479.g18319, Scf00480.g18342, Scf00485.g18441, Scf00488.g18500, Scf00488.g18503, Scf00488.g18504, Scf00488.g18505, Scf00488.g18510, Scf00488.g18511, Scf00489.g18516, Scf00489.g18529,
Scf00496.g18627, Scf00503.g18707, Scf00503.g18708, Scf00506.g18754, Scf00506.g18762, Scf00506.g18764, Scf00511.g18834, Scf00513.g18859, Scf00517.g18928, Scf00520.g18970, Scf00521.g18984, Scf00522.g18995, Scf00530.g19078, Scf00531.g19087, Scf00533.g19113, Scf00536.g19156, Scf00540.g19203, Scf00540.g19204, Scf00541.g19239, Scf00541.g19240, Scf00543.g19259, Scf00543.g19268, Scf00562.g19477, Scf00563.g19492, Scf00564.g19505,
Scf00570.g19585, Scf00571.g19603, Scf00573.g19629, Scf00581.g19733, Scf00582.g19736, Scf00586.g19796, Scf00588.g19825, Scf00590.g19841, Scf00590.g19842, Scf00594.g19880, Scf00596.g19891, Scf00596.g19899, Scf00598.g19923, Scf00601.g19955, Scf00601.g19956, Scf00603.g19985, Scf00606.g20019, Scf00624.g20187, Scf00632.g20272, Scf00633.g20281, Scf00641.g20361, Scf00647.g20429, Scf00648.g20446, Scf00661.g20572, Scf00661.g20575,
Scf00661.g20580, Scf00663.g20603, Scf00663.g20604, Scf00666.g20629, Scf00668.g20650, Scf00676.g20723, Scf00687.g20807, Scf00689.g20820, Scf00689.g20822, Scf00693.g20863, Scf00696.g20898, Scf00702.g20968, Scf00702.g20969, Scf00710.g21036, Scf00711.g21047, Scf00720.g21128, Scf00723.g21159, Scf00727.g21194, Scf00728.g21205, Scf00728.g21206, Scf00728.g21211, Scf00731.g21235, Scf00733.g21257, Scf00735.g21282, Scf00739.g21306,
Scf00742.g21338, Scf00742.g21339, Scf00750.g21412, Scf00766.g21559, Scf00767.g21569, Scf00767.g21577, Scf00772.g21629, Scf00776.g21660, Scf00776.g21661, Scf00780.g21682, Scf00781.g21699, Scf00782.g21709, Scf00782.g21710, Scf00783.g21720, Scf00783.g21723, Scf00803.g21898, Scf00805.g21914, Scf00807.g21930, Scf00823.g22029, Scf00828.g22076, Scf00837.g22123, Scf00837.g22128, Scf00837.g22129, Scf00848.g22229, Scf00862.g22319,
Scf00865.g22349, Scf00869.g22374, Scf00873.g22403, Scf00891.g22530, Scf00891.g22531, Scf00891.g22532, Scf00892.g22541, Scf00895.g22561, Scf00895.g22562, Scf00896.g22568, Scf00897.g22582, Scf00899.g22586, Scf00901.g22602, Scf00904.g22621, Scf00909.g22649, Scf00910.g22656, Scf00933.g22798, Scf00940.g22840, Scf00941.g22843, Scf00941.g22844, Scf00946.g22875, Scf00954.g22935, Scf00956.g22948, Scf00956.g22949, Scf00963.g22997,
Scf00964.g22998, Scf00976.g23068, Scf00977.g23069, Scf00989.g23145, Scf00990.g23155, Scf00996.g23173, Scf01002.g23198, Scf01003.g23206, Scf01026.g23337, Scf01045.g23439, Scf01047.g23446, Scf01048.g23448, Scf01050.g23463, Scf01054.g23483, Scf01067.g23563, Scf01082.g23623, Scf01082.g23625, Scf01089.g23668, Scf01114.g23774, Scf01144.g23922, Scf01153.g23967, Scf01154.g23970, Scf01173.g24041, Scf01183.g24072, Scf01191.g24108,
Scf01198.g24137, Scf01205.g24156, Scf01208.g24170, Scf01222.g24216, Scf01230.g24240, Scf01246.g24289, Scf01250.g24301, Scf01250.g24302, Scf01265.g24353, Scf01274.g24372, Scf01281.g24399, Scf01283.g24406, Scf01296.g24431, Scf01301.g24441, Scf01301.g24442, Scf01317.g24494
